Protein translocation > nucleus
Ceratophyllum demersum, MapMan bin assignment (PLAZA 5.0)

Identifier: 23.5
Parent bin: Protein translocation
Child terms with annotated genes: Protein translocation > nucleus > nucleocytoplasmic transport (80)

Protein translocation > nucleus > nucleocytoplasmic transport (80):
CDE01G0361, CDE01G0424, CDE01G0590, CDE01G0732, CDE01G0790, CDE02G0026, CDE02G0130, CDE02G0379, CDE02G1370, CDE02G1439, CDE02G1557, CDE02G1576, CDE02G2440, CDE02G2692, CDE02G2721, CDE02G3082, CDE02G3094, CDE02G3369, CDE02G3911, CDE02G3941, CDE02G4251, CDE02G4285, CDE03G0129, CDE04G0171, CDE04G0352,
CDE04G0503, CDE04G0828, CDE04G1034, CDE04G1676, CDE04G1707, CDE04G1715, CDE04G3264, CDE04G3330, CDE04G3337, CDE05G0125, CDE05G0190, CDE05G0387, CDE05G0764, CDE05G1429, CDE05G1788, CDE05G2166, CDE05G2347, CDE05G2725, CDE05G2842, CDE05G2955, CDE05G3078, CDE06G0404, CDE06G0481, CDE06G0643, CDE06G1153,
CDE06G1609, CDE06G1850, CDE06G1861, CDE06G2087, CDE06G2258, CDE07G0203, CDE07G0232, CDE07G0250, CDE07G0287, CDE07G0955, CDE07G1072, CDE07G1134, CDE07G1854, CDE07G2050, CDE08G0902, CDE08G1167, CDE08G1427, CDE08G1438, CDE08G1568, CDE09G0071, CDE10G0625, CDE10G0721, CDE10G1271, CDE10G1274, CDE11G0151,
CDE11G0180, CDE11G0192, CDE11G0214, CDE12G0183, CDE12G0929
